EMBL GEMs endosymbiont TC1 of Trimyema compressum: Lysine biosynthesis
Organism: endosymbiont TC1 of Trimyema compressum
3 reactions and 1 gene.
The model file names no subsystems; reactions are grouped by the subsystem or pathway that their identifiers have in BiGG, VMH, KEGG or MetaCyc, so a group may be only a fragment of its pathway.

- Acetyl-CoA + H2O + 2,3,4,5-Tetrahydrodipicolinate → Coenzyme A + N-Acetyl-L-2-amino-6-oxopimelate in the cytosol. L-2,3,4,5-tetrahydrodipicolinate N2-acetyltransferase (EC 2.3.1.89), no gene assigned.
- L-Glutamate + N-Acetyl-L-2-amino-6-oxopimelate ⇌ 2-Oxoglutarate + N6-Acetyl-LL-2,6-diaminoheptanedioate in the cytosol. E N-acetyl-L,L-diaminopimelate aminotransferase (EC 2.6.1.-), encoded by WP_088370437.1.
- H2O + N6-Acetyl-LL-2,6-diaminoheptanedioate ⇌ LL-2,6-Diaminoheptanedioate + Acetate in the cytosol. N-acetyl-L,L-diaminopimelate deacetylase (EC 3.5.1.47), no gene assigned.